One subsystem of EMBL GEMs Leptolyngbya valderiana BDU 20041, a genome-scale metabolic model of Leptolyngbya valderiana BDU 20041: 8 reactions and 10 genes.
The model file names no subsystems; reactions are grouped by the subsystem or pathway that their identifiers have in BiGG, VMH, KEGG or MetaCyc, so a group may be only a fragment of its pathway.

1. D-serine dehydrogenase
   Nicotinamide adenine dinucleotide phosphate + D-Serine <-> 2-Aminomalonate semialdehyde + H+ + Nicotinamide adenine dinucleotide phosphate - reduced  (cytosol)
   Genes: WP_063718514.1

2. L-serine dehydrogenase, EC 1.1.1.276
   Nicotinamide adenine dinucleotide phosphate + L-Serine <-> 2-Aminomalonate semialdehyde + H+ + Nicotinamide adenine dinucleotide phosphate - reduced  (cytosol)
   Genes: WP_063717176.1 or WP_063718514.1

3. Glycine hydroxymethyltransferase, reversible, EC 2.1.2.1
   L-Serine + 5,6,7,8-Tetrahydrofolate <-> Glycine + H2O + 5,10-Methylenetetrahydrofolate  (cytosol)
   Genes: WP_063719571.1 or WP_063719586.1

4. Glycine C-acetyltransferase, EC 2.3.1.37
   Acetyl-CoA + Glycine <-> L-2-Amino-3-oxobutanoate + Coenzyme A  (cytosol)
   Genes: WP_063717563.1

5. Phosphoglycerate dehydrogenase, EC 1.1.1.95
   3-Phospho-D-glycerate + Nicotinamide adenine dinucleotide -> 3-Phosphohydroxypyruvate + H+ + Nicotinamide adenine dinucleotide - reduced  (cytosol)
   Genes: WP_063716061.1 or WP_063718574.1 or WP_074170963.1

6. Phosphoserine transaminase, EC 2.6.1.52
   3-Phosphohydroxypyruvate + L-Glutamate -> 2-Oxoglutarate + O-Phospho-L-serine  (cytosol)

7. L-serine deaminase, EC 4.3.1.19
   L-Serine -> Ammonium + Pyruvate  (cytosol)
   Genes: WP_063718767.1

8. L-threonine dehydrogenase, EC 1.1.1.103
   Nicotinamide adenine dinucleotide + L-Threonine -> L-2-Amino-3-oxobutanoate + H+ + Nicotinamide adenine dinucleotide - reduced  (cytosol)
   Genes: WP_063715965.1

Subsystem: Glycine and Serine Metabolism